DTDP-L-rhamnose biosynthesis in Sedimentisphaera salicampi

Class: Carbohydrate biosynthesis. Proteins placed by automatic annotation (unreviewed entries).

Member: dTDP-4-dehydrorhamnose 3,5-epimerase (EC 5.1.3.13). Genes: rfbC (STSP1_00673, A0A1W6LKJ2)
  dTDP-4-dehydro-6-deoxy-alpha-D-glucose = dTDP-4-dehydro-beta-L-rhamnose [RHEA:16969]
Member: dTDP-4-dehydrorhamnose reductase (EC 1.1.1.133). Genes: rfbD (STSP1_00674, A0A1W6LKH3)
  dTDP-beta-L-rhamnose + NADP(+) = dTDP-4-dehydro-beta-L-rhamnose + NADPH + H(+) [RHEA:21796]
